# Carbon fixation pathways in prokaryotes - Isoptericola variabilis
KEGG pathway iva00720
Organism: Isoptericola variabilis (Prokaryotes > Bacteria > Actinomycetota > Isoptericola)
The steps and any description are KEGG's general ones. This genome's genes are matched to them by orthology.
Class: Metabolism > Energy metabolism

Carbon fixation is an important pathway for autotrophs living in various environments. Plants and cyanobacteria fix CO2 as organic compounds using solar energy mainly by the reductive pentose phosphate cycle (also called Calvin cycle, Calvin-Benson cycle, or Calvin-Benson-Bassham cycle). There are, at least, five additional carbon fixation pathways known to exist in autotrophic bacteria and archaea, which differ in reducing compounds, energy source, and oxygen sensitivity of enzymes. (i) The reductive citric acid cycle (Arnon-Buchanan cycle) is found in microaerophiles and anaerobes, such as green sulfur bacteria. In one complete turn of this cycle, four molecules of CO2 are fixed by the enzymes that are sensitive to oxygen, resulting in the production of one molecule of oxaloacetate, which is itself an intermediate of the cycle. (ii) The reductive acetyl-CoA pathway (Wood-Ljungdahl pathway) is found in strictly anaerobic bacteria and archaea (Proteobacteria, Planctomycetes, Spirochaetes, and Euryarchaeota), some of which are methane-forming. A bifunctional enzyme, carbon monoxide dehydrogenase/acetyl-CoA synthase, catalyzes the reactions from CO2 to CO and from CO2 to a methyl group, and then to generate acetyl-CoA. (iii) The 3-hydroxypropionate bicycle is found in some green non-sulphur bacteria of the family Chloroflexaceae. In one complete turn of this bicycle, three molecules of bicarbonate are converted into one molecule of pyruvate. In addition, this bicycle provides the secondary benefit of useful intermediates for biosynthesis: acetyl-CoA, glyoxylate, and succinyl-CoA. (iv) The hydroxypropionate-hydroxybutyrate cycle is found in aerobic Crenarchaeota, Acidianus, Metallosphaera, and Sulfolobales. Some of the intermediates and the carboxylation reactions are the same as in the 3-hydroxypropionate bicycle. One complete turn of this cycle generates two molecules of acetyl-CoA, one of which is reutilized in the the cycle and the other is removed for cell material biosynthesis. (v) The dicarboxylate-hydroxybutyrate cycle was named after its intermediates: succinate (a kind of dicarboxylate) and hydroxybutyrate. This cycle has been found only in Ignicoccus hospitals, a strictly anaerobic hyperthermophilic archaea. Recent genome study suggests that this cycle may exist in Desulfurococcales (to which Ignicoccus belongs) and Thermoproteales (a taxon close to the origin of archaea). The first half of the cycle, from acetyl-CoA to succinate-CoA, corresponds to the reductive citric acid cycle and the latter half of the cycle, from succinate-CoA to two molecules of acetyl-CoA, corresponds to the hydroxypropionate-hydroxybutyrate cycle.

Phosphate acetyltransferase-acetate kinase pathway, acetyl-CoA => acetate (module M00579, complete in this genome):
Step 1: Acetyl-CoA <=> Acetyl phosphate. Acetyl-CoA + Orthophosphate <=> CoA + Acetyl phosphate (R00230, EC 2.3.1.8). Catalysed by phosphate acetyltransferase: Isova_0729.
Step 2: Acetyl phosphate <=> Acetate. ATP + Acetate <=> ADP + Acetyl phosphate (R00315, EC 2.7.2.1). Catalysed by acetate kinase: Isova_0728.

Reductive citrate cycle (Arnon-Buchanan cycle) (module M00173, partly present):
Step 1: Acetyl-CoA => Pyruvate. Reaction R01196 or R10866. No gene is listed for this step.
Step 2: Pyruvate => Phosphoenolpyruvate. Reaction R00199 or R00206. No gene is listed for this step.
Step 3: Phosphoenolpyruvate => Oxaloacetate. Orthophosphate + Oxaloacetate <=> H2O + Phosphoenolpyruvate + CO2 (R00345, EC 4.1.1.31). Catalysed by phosphoenolpyruvate carboxylase: Isova_2904.
Step 4: Oxaloacetate => (S)-Malate. (S)-Malate + NAD+ <=> Oxaloacetate + NADH + H+ (R00342, EC 1.1.1.37). Catalysed by malate dehydrogenase: Isova_0054, Isova_0771.
Step 5: (S)-Malate <=> Fumarate. (S)-Malate <=> Fumarate + H2O (R01082, EC 4.2.1.2). Catalysed by fumarate hydratase, class II: Isova_0903.
Step 6: Fumarate <=> Succinate. Quinone + Succinate <=> Hydroquinone + Fumarate (R02164, EC 1.3.5.1). Catalysed by succinate dehydrogenase flavoprotein subunit: Isova_0959, Isova_1686; succinate dehydrogenase iron-sulfur subunit: Isova_0958, Isova_1685; succinate dehydrogenase cytochrome b subunit: Isova_0961; succinate dehydrogenase membrane anchor subunit: Isova_0960.
Step 7: Succinate => Succinyl-CoA. ATP + Succinate + CoA <=> ADP + Orthophosphate + Succinyl-CoA (R00405, EC 6.2.1.5). Catalysed by succinyl-CoA synthetase alpha subunit: Isova_0762; succinyl-CoA synthetase beta subunit: Isova_0761.
Step 8: Succinyl-CoA => 2-Oxoglutarate. Reaction R01197. No gene is listed for this step.
Step 9: 2-Oxoglutarate => Isocitrate. Isocitrate + NADP+ <=> 2-Oxoglutarate + CO2 + NADPH + H+ (R00267, EC 1.1.1.42). Catalysed by isocitrate dehydrogenase: Isova_0343.
Step 10: Isocitrate => cis-Aconitate. Isocitrate <=> cis-Aconitate + H2O (R01900, EC 4.2.1.3). Catalysed by aconitate hydratase: Isova_1774.
Step 11: cis-Aconitate => Citrate. Citrate <=> cis-Aconitate + H2O (R01325, EC 4.2.1.3). Catalysed by aconitate hydratase: Isova_1774.
Step 12: Citrate => (3S)-Citryl-CoA. Reaction R01322. No gene is listed for this step.
Step 13: (3S)-Citryl-CoA => Oxaloacetate + Acetyl-CoA. Reaction R00354. No gene is listed for this step.

Further reactions:
- Acetoacetyl-CoA => Acetyl-CoA. 2 Acetyl-CoA <=> CoA + Acetoacetyl-CoA (R00238, EC 2.3.1.9). Catalysed by acetyl-CoA C-acetyltransferase: Isova_0334, Isova_0892.
- 10-Formyltetrahydrofolate => 5,10-Methenyltetrahydrofolate. 5,10-Methenyltetrahydrofolate + H2O <=> 10-Formyltetrahydrofolate + H+ (R01655, EC 3.5.4.9). Catalysed by methylenetetrahydrofolate dehydrogenase (NADP+) / methenyltetrahydrofolate cyclohydrolase: Isova_0805.
- 5,10-Methenyltetrahydrofolate => 5,10-Methylenetetrahydrofolate. 5,10-Methylenetetrahydrofolate + NADP+ <=> 5,10-Methenyltetrahydrofolate + NADPH (R01220, EC 1.5.1.5). Catalysed by methylenetetrahydrofolate dehydrogenase (NADP+) / methenyltetrahydrofolate cyclohydrolase: Isova_0805.
- 5,10-Methylenetetrahydrofolate => 5-Methyltetrahydrofolate. 5-Methyltetrahydrofolate + NAD+ <=> 5,10-Methylenetetrahydrofolate + NADH + H+ (R07168, EC 1.5.1.54). Catalysed by methylenetetrahydrofolate reductase (NADH): Isova_0067.
- Acetate => Acetyl-CoA. ATP + Acetate + CoA <=> AMP + Diphosphate + Acetyl-CoA (R00235, EC 6.2.1.1). Catalysed by acetyl-CoA synthetase: Isova_0381.

Modules complete in this genome:
- Phosphate acetyltransferase-acetate kinase pathway, acetyl-CoA => acetate (M00579)
